MapMan bin: Cell cycle organisation > mitosis and meiosis > chromosome segregation
Species: Elaeis guineensis
Database: MapMan bin assignment (PLAZA 5.0)
Identifier: 13.3.2
Parent bin: Cell cycle organisation > mitosis and meiosis
Child terms with annotated genes: Cell cycle organisation > mitosis and meiosis > chromosome segregation > prospindle assembly factor (TPX2) (2); Cell cycle organisation > mitosis and meiosis > chromosome segregation > centromere assembly and maintenance (7); Cell cycle organisation > mitosis and meiosis > chromosome segregation > kinetochore proteins (7); Cell cycle organisation > mitosis and meiosis > chromosome segregation > microtubule destabilizing motor protein (Kinesin-13) (5)

Cell cycle organisation > mitosis and meiosis > chromosome segregation > prospindle assembly factor (TPX2) (2):
- p5.00_sc00038_p0033
- p5.00_sc00194_p0007

Cell cycle organisation > mitosis and meiosis > chromosome segregation > centromere assembly and maintenance (7):
- p5.00_sc00011_p0059
- p5.00_sc00015_p0133
- p5.00_sc00019_p0083
- p5.00_sc00044_p0068
- p5.00_sc00052_p0042
- p5.00_sc00087_p0051
- p5.00_sc00111_p0002

Cell cycle organisation > mitosis and meiosis > chromosome segregation > kinetochore proteins (7):
- p5.00_sc00018_p0245
- p5.00_sc00064_p0050
- p5.00_sc00091_p0016
- p5.00_sc00099_p0036
- p5.00_sc00105_p0024
- p5.00_sc00185_p0023
- p5.00_sc00400_p0004

Cell cycle organisation > mitosis and meiosis > chromosome segregation > microtubule destabilizing motor protein (Kinesin-13) (5):
- p5.00_sc00009_p0041
- p5.00_sc00018_p0040
- p5.00_sc00025_p0016
- p5.00_sc00059_p0125
- p5.00_sc00184_p0030
